Glycerophospholipid metabolism in Brachyspira intermedia PWS/A

Class: Membrane lipid metabolism. Proteins placed by automatic annotation (unreviewed entries).

Member: glycerol-3-phosphate dehydrogenase [NAD(P)(+)] (EC 1.1.1.94); glycerol-3-phosphate dehydrogenase (NAD(+)) (EC 1.1.1.8). Genes: gspA (Bint_1500, G0EQL8)
  sn-glycerol 3-phosphate + NAD(+) = dihydroxyacetone phosphate + NADH + H(+) [RHEA:11092]
  sn-glycerol 3-phosphate + NADP(+) = dihydroxyacetone phosphate + NADPH + H(+) [RHEA:11096]
